L-serine biosynthesis in Aquimarina intermedia

Class: Amino-acid biosynthesis. Proteins placed by automatic annotation (unreviewed entries).

Sub-pathway: L-serine from 3-phospho-D-glycerate
Step 2 of 3: phosphoserine transaminase (EC 2.6.1.52). Genes: serC (BD809_10344, A0A5S5C906)
  O-phospho-L-serine + 2-oxoglutarate = 3-phosphooxypyruvate + L-glutamate [RHEA:14329]
  4-(phosphooxy)-L-threonine + 2-oxoglutarate = (R)-3-hydroxy-2-oxo-4-phosphooxybutanoate + L-glutamate [RHEA:16573]
